Organism: Lentzea fradiae. Proteins placed by automatic annotation (unreviewed entries).

Sub-pathway: L-threonine from L-aspartate
Step 1 of 5: aspartate kinase (EC 2.7.2.4). Genes: SAMN05216553_118135 (A0A1G8AV63)
  L-aspartate + ATP = 4-phospho-L-aspartate + ADP [RHEA:23776]
Step 2 of 5: aspartate-semialdehyde dehydrogenase (EC 1.2.1.11). Genes: asd (SAMN05216553_118134, A0A1G8AV39)
  L-aspartate 4-semialdehyde + phosphate + NADP(+) = 4-phospho-L-aspartate + NADPH + H(+) [RHEA:24284]
Step 3 of 5: homoserine dehydrogenase (EC 1.1.1.3). Genes: SAMN05216553_104439 (A0A1G7QGW6)
  L-homoserine + NAD(+) = L-aspartate 4-semialdehyde + NADH + H(+) [RHEA:15757]
  L-homoserine + NADP(+) = L-aspartate 4-semialdehyde + NADPH + H(+) [RHEA:15761]
Step 4 of 5: homoserine kinase (EC 2.7.1.39). Genes: thrB (SAMN05216553_104441, A0A1G7QH00)
  L-homoserine + ATP = O-phospho-L-homoserine + ADP + H(+) [RHEA:13985]
Step 5 of 5: threonine synthase (EC 4.2.3.1). Genes: SAMN05216553_104440 (A0A1G7QH01)
  O-phospho-L-homoserine + H2O = L-threonine + phosphate [RHEA:10840]

Pathway: L-threonine biosynthesis (amino-acid biosynthesis) in Lentzea fradiae.
